# Cell cycle organisation > DNA replication > elongation > DNA-tracking platform

Organism: Carpinus fangiana
Source: MapMan bin assignment (PLAZA 5.0)

Cell cycle organisation > DNA replication > elongation > DNA-tracking platform > sliding clamp protein (PCNA) (1):
Cfa011630

Cell cycle organisation > DNA replication > elongation > DNA-tracking platform > PCNA sliding clamp loader complex (8):
Cfa012117, Cfa017715, Cfa018559, Cfa018570, Cfa022789, Cfa023452, Cfa025270, Cfa025645

Identifier: 13.2.3.4
Parent bin: Cell cycle organisation > DNA replication > elongation
Child terms with annotated genes: Cell cycle organisation > DNA replication > elongation > DNA-tracking platform > sliding clamp protein (PCNA) (1); Cell cycle organisation > DNA replication > elongation > DNA-tracking platform > PCNA sliding clamp loader complex (8)
